Organism: Acinetobacter larvae. Proteins placed by automatic annotation (unreviewed entries).

Member: molybdopterin synthase (EC 2.8.1.12). Genes: BFG52_09570 (A0A1B2M415)
  2 [molybdopterin-synthase sulfur-carrier protein]-C-terminal-Gly-aminoethanethioate + cyclic pyranopterin phosphate + H2O = molybdopterin + 2 [molybdopterin-synthase sulfur-carrier protein]-C-terminal Gly-Gly + 2 H(+) [RHEA:26333]
Member: molybdopterin molybdotransferase (EC 2.10.1.1). Genes: BFG52_09585 (A0A1B2M083)
  adenylyl-molybdopterin + molybdate = Mo-molybdopterin + AMP + H(+) [RHEA:35047]
Member: GTP 3',8-cyclase (EC 4.1.99.22). Genes: BFG52_09595 (A0A1B2M482)
  GTP + AH2 + S-adenosyl-L-methionine = (8S)-3',8-cyclo-7,8-dihydroguanosine 5'-triphosphate + 5'-deoxyadenosine + L-methionine + A + H(+) [RHEA:49576]
Other members. Genes: BFG52_09590 (A0A1B2M072)

Pathway: molybdopterin biosynthesis (cofactor biosynthesis) in Acinetobacter larvae.
